Organism: Porphyromonas crevioricanis. Proteins placed by automatic annotation (unreviewed entries).

Sub-pathway: FMN from riboflavin (ATP route)
Step 1 of 1: riboflavin kinase (EC 2.7.1.26); FAD synthase (EC 2.7.7.2). Genes: ribF (NCTC12858_00932, A0A2X4PNJ5)
  riboflavin + ATP = FMN + ADP + H(+) [RHEA:14357]
  FMN + ATP + H(+) = FAD + diphosphate [RHEA:17237]

Pathway: FMN biosynthesis (cofactor biosynthesis) in Porphyromonas crevioricanis.
